# Histidine metabolism - Pleionea litopenaei
KEGG pathway plei00340
Organism: Pleionea litopenaei (Prokaryotes > Bacteria > other Gammaproteobacteria > Pleionea)
Derived from the reference map by orthology, which does not show that the pathway is active here.
Class: Metabolism > Amino acid metabolism

Histidine biosynthesis, PRPP => histidine (module M00026, partly present):
(1) 5-Phospho-alpha-D-ribose 1-diphosphate <=> 1-(5-Phospho-D-ribosyl)-ATP. 1-(5-Phospho-D-ribosyl)-ATP + Diphosphate <=> ATP + 5-Phospho-alpha-D-ribose 1-diphosphate (R01071, EC 2.4.2.17). Catalysed by ATP phosphoribosyltransferase: hisG (Q9312_00455).
(2) 1-(5-Phospho-D-ribosyl)-ATP => Phosphoribosyl-AMP. 1-(5-Phospho-D-ribosyl)-ATP + H2O <=> Phosphoribosyl-AMP + Diphosphate (R04035, EC 3.6.1.31). Catalysed by phosphoribosyl-AMP cyclohydrolase / phosphoribosyl-ATP pyrophosphohydrolase: hisIE (Q9312_00430).
(3) Phosphoribosyl-AMP => 5-(5-Phospho-D-ribosylaminoformimino)-1-(5-phosphoribosyl)-imidazole-4-carboxamide. Phosphoribosyl-AMP + H2O <=> 5-(5-Phospho-D-ribosylaminoformimino)-1-(5-phosphoribosyl)-imidazole-4-carboxamide (R04037, EC 3.5.4.19). Catalysed by phosphoribosyl-AMP cyclohydrolase / phosphoribosyl-ATP pyrophosphohydrolase: hisIE.
(4) 5-(5-Phospho-D-ribosylaminoformimino)-1-(5-phosphoribosyl)-imidazole-4-carboxamide <=> N-(5'-Phospho-D-1'-ribulosylformimino)-5-amino-1-(5''-phospho-D-ribosyl)-4-imidazolecarboxamide (R04640, EC 5.3.1.16). Catalysed by phosphoribosylformimino-5-aminoimidazole carboxamide ribotide isomerase: Q9312_11955.
(5) N-(5'-Phospho-D-1'-ribulosylformimino)-5-amino-1-(5''-phospho-D-ribosyl)-4-imidazolecarboxamide => D-erythro-1-(Imidazol-4-yl)glycerol 3-phosphate. N-(5'-Phospho-D-1'-ribulosylformimino)-5-amino-1-(5''-phospho-D-ribosyl)-4-imidazolecarboxamide + L-Glutamine <=> D-erythro-1-(Imidazol-4-yl)glycerol 3-phosphate + 1-(5'-Phosphoribosyl)-5-amino-4-imidazolecarboxamide + L-Glutamate (R04558, EC 4.3.2.10). Catalysed by imidazole glycerol-phosphate synthase subunit HisF: hisF (Q9312_00435); imidazole glycerol-phosphate synthase subunit HisH: hisH (Q9312_00440).
(6) D-erythro-1-(Imidazol-4-yl)glycerol 3-phosphate => 3-(Imidazol-4-yl)-2-oxopropyl phosphate. D-erythro-1-(Imidazol-4-yl)glycerol 3-phosphate <=> 3-(Imidazol-4-yl)-2-oxopropyl phosphate + H2O (R03457, EC 4.2.1.19). Catalysed by imidazoleglycerol-phosphate dehydratase: hisB (Q9312_00445).
(7) 3-(Imidazol-4-yl)-2-oxopropyl phosphate <=> L-Histidinol phosphate. L-Histidinol phosphate + 2-Oxoglutarate <=> 3-(Imidazol-4-yl)-2-oxopropyl phosphate + L-Glutamate (R03243, EC 2.6.1.9). Catalysed by histidinol-phosphate aminotransferase: Q9312_00450.
(8) L-Histidinol phosphate => L-Histidinol. Reaction R03013. No gene is listed for this step.
(9) L-Histidinol => L-Histidinal. L-Histidinol + NAD+ <=> L-Histidinal + NADH + H+ (R03012, EC 1.1.1.23). Catalysed by histidinol dehydrogenase: hisD (Q9312_00425).
(10) L-Histidinal => L-Histidine. L-Histidinal + H2O + NAD+ <=> L-Histidine + NADH + H+ (R01163, EC 1.1.1.23). Catalysed by histidinol dehydrogenase: hisD.

Histidine degradation, histidine => N-formiminoglutamate => glutamate (module M00045, partly present):
(1) L-Histidine => Urocanate. L-Histidine <=> Urocanate + Ammonia (R01168, EC 4.3.1.3). Catalysed by histidine ammonia-lyase: hutH (Q9312_05425).
(2) Urocanate => 4-Imidazolone-5-propanoate. Reaction R02914. No gene is listed for this step.
(3) 4-Imidazolone-5-propanoate => N-Formimino-L-glutamate. 4-Imidazolone-5-propanoate + H2O <=> N-Formimino-L-glutamate (R02288, EC 3.5.2.7). Catalysed by imidazolonepropionase: hutI (Q9312_05260).
(4) N-Formimino-L-glutamate => N-Formyl-L-glutamate. N-Formimino-L-glutamate + H2O <=> N-Formyl-L-glutamate + Ammonia (R02286, EC 3.5.3.13). Catalysed by formimidoylglutamate deiminase: Q9312_05255.
(5) N-Formyl-L-glutamate => L-Glutamate. N-Formyl-L-glutamate + H2O <=> Formate + L-Glutamate (R00525, EC 3.5.1.68). Catalysed by N-formylglutamate deformylase: hutG (Q9312_05410).

Further reactions:
  L-Glutamate + L-Cysteine => gamma-L-Glutamyl-L-cysteine. ATP + L-Glutamate + L-Cysteine <=> ADP + Orthophosphate + gamma-L-Glutamyl-L-cysteine (R00894, EC 6.3.2.2). Catalysed by glutamate---cysteine ligase: gshA (Q9312_06275).
  L-Histidine => Hercynine. L-Histidine + 3 S-Adenosyl-L-methionine + H+ <=> Hercynine + 3 S-Adenosyl-L-homocysteine (R01169, EC 2.1.1.44). Catalysed by L-histidine Nalpha-methyltransferase: egtD (Q9312_16995).
  N-Formyl-L-aspartate => L-Aspartate. N-Formyl-L-aspartate + H2O <=> Formate + L-Aspartate (R00526, EC 3.5.1.15). Catalysed by aspartoacylase: Q9312_17855.
